PpGpp biosynthesis in Ligilactobacillus ruminis ATCC 27782

Class: Purine metabolism. Proteins placed by automatic annotation (unreviewed entries).

Sub-pathway: ppGpp from GTP
Step 1 of 2: GTP diphosphokinase (EC 2.7.6.5). Genes: relA (LRC_11670, G2SPB6)
  GTP + ATP = guanosine 3'-diphosphate 5'-triphosphate + AMP [RHEA:22088]

Not placed at a step:
Other members. Genes: LRC_07680 (G2SN90)
